Organism: Stenotrophomonas maltophilia K279a, genome GCF_000072485.1 (Gammaproteobacteria); 6 of 6 orthologous groups of one pathway present.

- GdhA, Glutamate dehydrogenase (COG0334; EC 1.4.1.2;EC 1.4.1.4): SMLT_RS16785 (WP_012480960.1, 365 aa)
- GlnA, Glutamine synthetase (COG0174; EC 6.3.1.2): SMLT_RS00695 (WP_005407550.1, 469 aa), SMLT_RS07600 (WP_005408818.1, 465 aa)
- GltB1, Glutamate synthase domain 1 (COG0067; EC 1.4.1.13): SMLT_RS00485 (WP_012478697.1, 1484 aa)
- GltB2, Glutamate synthase domain 2 (COG0069; EC 1.4.1.13): SMLT_RS00485 (WP_012478697.1, 1484 aa), SMLT_RS08160 (WP_043034340.1, 540 aa)
- GltB3, Glutamate synthase domain 3 (COG0070; EC 1.4.1.13): SMLT_RS00485 (WP_012478697.1, 1484 aa)
- GltD, NADPH-dependent glutamate synthase small chain (COG0493; EC 1.4.1.13): SMLT_RS00480 (WP_012478696.1, 481 aa), SMLT_RS04540 (WP_012479246.1, 676 aa)

Pathway or system: Glutamine biosynthesis.
